Organism: Polynucleobacter arcticus. Proteins placed by automatic annotation (unreviewed entries).

Sub-pathway: (S)-malate from isocitrate
Step 2 of 2: malate synthase (EC 2.3.3.9). Genes: glcB (DN92_06335, A0A6M9PJU5)
  glyoxylate + acetyl-CoA + H2O = (S)-malate + CoA + H(+) [RHEA:18181]

Pathway: glyoxylate cycle (carbohydrate metabolism) in Polynucleobacter arcticus.
